Pathway: Various types of N-glycan biosynthesis - Pseudozyma flocculosa
KEGG pathway pfp00513
Organism: Pseudozyma flocculosa (Eukaryotes > Fungi > Basidiomycetes > Ustilaginomycetes)
Projected from a reference pathway through KEGG orthologs, so not all of it need apply to this organism.
Class: Metabolism > Glycan biosynthesis and metabolism

N-glycan biosynthesis, high-mannose type (module M00074, partly present):
Step 1: (Glc)2 (GlcNAc)2 (Man)9 (Asn)1 => (Glc)1 (GlcNAc)2 (Man)9 (Asn)1. H2O + G00171 <=> D-Glucose + G00010 (R05980, EC 3.2.1.207). Catalysed by mannosyl-oligosaccharide alpha-1,3-glucosidase: PFL1_05711.
Step 2: (Glc)1 (GlcNAc)2 (Man)9 (Asn)1 => (GlcNAc)2 (Man)9 (Asn)1. H2O + G00010 <=> D-Glucose + G00011 (R05981, EC 3.2.1.207). Catalysed by mannosyl-oligosaccharide alpha-1,3-glucosidase: PFL1_05711.
Step 3: (GlcNAc)2 (Man)9 (Asn)1 => (GlcNAc)2 (Man)8 (Asn)1. H2O + G00011 <=> D-Mannose + G10694 (R06722, EC 3.2.1.209). Catalysed by endoplasmic reticulum Man9GlcNAc2 1,2-alpha-mannosidase: PFL1_05588.
Step 4: (GlcNAc)2 (Man)8 (Asn)1 => (GlcNAc)2 (Man)5 (Asn)1. G10694 + 3 H2O <=> G00012 + 3 D-Mannose (R12479, EC 3.2.1.113). Catalysed by mannosyl-oligosaccharide alpha-1,2-mannosidase: PFL1_01247, PFL1_01246.
Step 5: (GlcNAc)2 (Man)5 (Asn)1 => (GlcNAc)2 (Man)9 (Asn)1. GDP-D-mannose + G10694 <=> GDP + G01813 (R08599, EC 2.4.1.232). Catalysed by alpha 1,6-mannosyltransferase: PFL1_01943.

Further reactions:
  (Glc)3 (GlcNAc)2 (Man)9 (PP-Dol)1 + Protein asparagine => Dolichyl diphosphate + (Glc)3 (GlcNAc)2 (Man)9 (Asn)1. Protein asparagine + G00008 <=> Dolichyl diphosphate + G00009 (R05976, EC 2.4.99.18). Catalysed by dolichyl-diphosphooligosaccharide---protein glycosyltransferase: PFL1_05414; dolichyl-diphosphooligosaccharide---protein glycosyltransferase subunit 1 (ribophorin I): PFL1_04665; dolichyl-diphosphooligosaccharide---protein glycosyltransferase subunit 2 (ribophorin II): PFL1_06521; dolichyl-diphosphooligosaccharide---protein glycosyltransferase subunit DAD1/OST2: PFL1_04778; dolichyl-diphosphooligosaccharide---protein glycosyltransferase subunit 3/6: PFL1_06069; dolichyl-diphosphooligosaccharide---protein glycosyltransferase subunit DDOST/WBP1: PFL1_01628.
  UDP-N-acetyl-D-glucosamine + N-Acetyl-D-glucosaminyldiphosphodolichol <=> UDP + N,N'-Chitobiosyldiphosphodolichol (R05970, EC 2.4.1.141). Catalysed by beta-1,4-N-acetylglucosaminyltransferase: PFL1_02881.
  GDP-D-mannose + N,N'-Chitobiosyldiphosphodolichol <=> GDP + G00003 (R05972, EC 2.4.1.142). Catalysed by beta-1,4-mannosyltransferase: PFL1_04546.
  GDP-D-mannose + G00003 <=> GDP + G00004 (R05973, EC 2.4.1.132). Catalysed by alpha-1,3/alpha-1,6-mannosyltransferase: PFL1_03826.
  G00005 + GDP-D-mannose <=> G10526 + GDP (R06127, EC 2.4.1.131). Catalysed by alpha-1,2-mannosyltransferase: PFL1_03075.
  G10526 + GDP-D-mannose <=> G00006 + GDP (R06128, EC 2.4.1.131). Catalysed by alpha-1,2-mannosyltransferase: PFL1_03075.
  GDP-D-mannose + G00004 <=> GDP + G00005 (R06238, EC 2.4.1.257). Catalysed by alpha-1,3/alpha-1,6-mannosyltransferase: PFL1_03826.
  Dolichyl phosphate D-mannose + G10596 <=> Dolichyl phosphate + G10597 (R06260, EC 2.4.1.260). Catalysed by alpha-1,6-mannosyltransferase: PFL1_03512.
  Dolichyl phosphate D-mannose + G10597 <=> Dolichyl phosphate + G00007 (R06261, EC 2.4.1.261). Catalysed by alpha-1,2-mannosyltransferase: PFL1_02130.

Interactions and regulation (reference wiring, genes placed by orthology):
  Key: -> activation, -| inhibition, => induced expression, =| repressed expression, --- binding, -+- dissociation, ..> indirect effect, -/- lost interaction, ... state change.
  PFL1_05588 [MAN1B] is linked to PFL1_01247 [MAN1A_C]/PFL1_01246 [MAN1A_C] (relation type not given)

Other genes on the map:
  PFL1_03470: hypothetical protein [K12373; EC 3.2.1.52]

Modules complete in this genome:
  N-glycosylation by oligosaccharyltransferase (M00072)
